Malonyl-CoA biosynthesis in Sporisorium reilianum SRZ2

Class: Lipid metabolism. Proteins placed by automatic annotation (unreviewed entries).

Sub-pathway: malonyl-CoA from acetyl-CoA
Step 1 of 1: biotin carboxylase (EC 6.3.4.14); acetyl-CoA carboxylase (EC 6.4.1.2). Genes: Acc1 (sr15512, E6ZP99)
  N(6)-biotinyl-L-lysyl-[protein] + hydrogencarbonate + ATP = N(6)-carboxybiotinyl-L-lysyl-[protein] + ADP + phosphate + H(+) [RHEA:13501]
  hydrogencarbonate + acetyl-CoA + ATP = malonyl-CoA + ADP + phosphate + H(+) [RHEA:11308]
